MapMan bin: External stimuli response > pathogen > pattern-triggered immunity (PTI) network > nematode elicitor response > receptor protein kinase (NILR)
Species: Tarenaya hassleriana
Database: MapMan bin assignment (PLAZA 5.0)
Identifier: 26.9.1.3.1
Parent bin: External stimuli response > pathogen > pattern-triggered immunity (PTI) network > nematode elicitor response

Genes assigned to this bin (1):
- THA.LOC104812094
